Organism: Spirodela polyrhiza
Source: MapMan bin assignment (PLAZA 5.0)

Genes assigned to this bin (2):
- Spipo9G0006700
- Spipo29G0021400

MapMan bin: Vesicle trafficking > Golgi-ER retrograde trafficking > Coat protein I (COPI) coatomer machinery > coat protein complex > cargo adaptor F-subcomplex > subunit zeta
Identifier: 22.2.1.1.4.4
Parent bin: Vesicle trafficking > Golgi-ER retrograde trafficking > Coat protein I (COPI) coatomer machinery > coat protein complex > cargo adaptor F-subcomplex
